# RNA biosynthesis > RNA polymerase I-dependent transcription > CCG-interacting transcriptional regulator (CBP)

Organism: Aquilegia oxysepala
Source: MapMan bin assignment (PLAZA 5.0)

Genes assigned to this bin (1):
- Aqoxy6G00923

Identifier: 15.2.4
Parent bin: RNA biosynthesis > RNA polymerase I-dependent transcription
